Hexose metabolism in Weissella koreensis

Class: Carbohydrate metabolism. Proteins placed by automatic annotation (unreviewed entries).

Member: maltose epimerase (EC 5.1.3.21). Genes: FY536_05330 (A0A7H1MMM6)
  alpha-maltose = beta-maltose [RHEA:21228]
